Pathway: Sulfur metabolism - Malassezia vespertilionis
KEGG pathway mves00920
Organism: Malassezia vespertilionis (Eukaryotes > Fungi > Basidiomycetes > Malasseziomycetes)
Derived from the reference map by orthology, which does not show that the pathway is active here.
Only part of this genome's gene assignments is listed here.
Class: Metabolism > Energy metabolism

Assimilatory sulfate reduction, sulfate => H2S (module M00176, partly present)
1) Sulfate <=> Adenylyl sulfate. ATP + Sulfate <=> Diphosphate + Adenylyl sulfate (R00529, EC 2.7.7.4). Catalysed by sulfate adenylyltransferase: MET3 (80902168).
2) Adenylyl sulfate => 3'-Phosphoadenylyl sulfate. ATP + Adenylyl sulfate <=> ADP + 3'-Phosphoadenylyl sulfate (R00509, EC 2.7.1.25). Catalysed by adenylylsulfate kinase: MET14 (80900655).
3) 3'-Phosphoadenylyl sulfate => Sulfite. Reaction R02021.
4) Sulfite <=> Hydrogen sulfide. Hydrogen sulfide + 3 NADP+ + 3 H2O <=> Sulfite + 3 NADPH + 3 H+ (R00858, EC 1.8.1.2). Catalysed by sulfite reductase (NADPH) flavoprotein alpha-component: MET10 (80902296); sulfite reductase (NADPH) hemoprotein beta-component: MET5 (80900551).

Further reactions
* O-Acetyl-L-serine + Hydrogen sulfide => L-Cysteine. O-Acetyl-L-serine + Hydrogen sulfide <=> L-Cysteine + Acetate (R00897, EC 2.5.1.47). Catalysed by cysteine synthase: MVES1_002685 (80902192); O-acetylhomoserine/O-acetylserine sulfhydrylase: MET15 (80900161).
* 3'-Phosphoadenylyl sulfate => Adenylyl sulfate. 3'-Phosphoadenylyl sulfate + H2O <=> Adenylyl sulfate + Orthophosphate (R00508, EC 3.1.3.7). Catalysed by 3'(2'), 5'-bisphosphate nucleotidase: MET22 (80902898).
* O-Succinyl-L-homoserine + Hydrogen sulfide => Succinate + L-Homocysteine. O-Succinyl-L-homoserine + Hydrogen sulfide <=> L-Homocysteine + Succinate (R01288, EC 2.5.1.48). Catalysed by cystathionine gamma-synthase: MVES1_002417 (80901924).
* Hydrogen sulfide => S-Sulfanylglutathione. Hydrogen sulfide + Glutathione + Quinone <=> S-Sulfanylglutathione + Hydroquinone (R11929, EC 1.8.5.8). Catalysed by eukaryotic sulfide quinone oxidoreductase: MVES1_002910 (80902417).
* L-Homoserine => O-Succinyl-L-homoserine. Succinyl-CoA + L-Homoserine <=> CoA + O-Succinyl-L-homoserine (R01777, EC 2.3.1.46). Catalysed by homoserine O-acetyltransferase/O-succinyltransferase: MET2 (80901140).
